Phenylalanine, tyrosine and tryptophan biosynthesis - Urbifossiella limnaea
KEGG pathway uli00400
Organism: Urbifossiella limnaea (Prokaryotes > Bacteria > Planctomycetota > Urbifossiella)
Genes are placed on KEGG's reference pathway by orthology. The organism may not use every step.
Only part of this genome's gene assignments is listed here.
Class: Metabolism > Amino acid metabolism

## Shikimate pathway, phosphoenolpyruvate + erythrose-4P => chorismate (module M00022, complete in this genome)
1) Phosphoenolpyruvate + D-Erythrose 4-phosphate => 2-Dehydro-3-deoxy-D-arabino-heptonate 7-phosphate. Phosphoenolpyruvate + D-Erythrose 4-phosphate + H2O <=> 2-Dehydro-3-deoxy-D-arabino-heptonate 7-phosphate + Orthophosphate (R01826, EC 2.5.1.54). Catalysed by 3-deoxy-7-phosphoheptulonate synthase: aroF_1 (ETAA1_12740), aroF_2 (ETAA1_43960).
2) 2-Dehydro-3-deoxy-D-arabino-heptonate 7-phosphate => 3-Dehydroquinate. 2-Dehydro-3-deoxy-D-arabino-heptonate 7-phosphate <=> 3-Dehydroquinate + Orthophosphate (R03083, EC 4.2.3.4). Catalysed by 3-dehydroquinate synthase: aroB (ETAA1_25650).
3) 3-Dehydroquinate <=> 3-Dehydroshikimate. 3-Dehydroquinate <=> 3-Dehydroshikimate + H2O (R03084, EC 4.2.1.10). Catalysed by 3-dehydroquinate dehydratase / shikimate dehydrogenase: aroE (ETAA1_26290).
4) 3-Dehydroshikimate <=> Shikimate. Shikimate + NADP+ <=> 3-Dehydroshikimate + NADPH + H+ (R02413, EC 1.1.1.25). Catalysed by 3-dehydroquinate dehydratase / shikimate dehydrogenase: aroE.
5) Shikimate => Shikimate 3-phosphate. ATP + Shikimate <=> ADP + Shikimate 3-phosphate (R02412, EC 2.7.1.71). Catalysed by shikimate kinase: aroL (ETAA1_42530).
6) Shikimate 3-phosphate <=> 5-O-(1-Carboxyvinyl)-3-phosphoshikimate. Phosphoenolpyruvate + Shikimate 3-phosphate <=> Orthophosphate + 5-O-(1-Carboxyvinyl)-3-phosphoshikimate (R03460, EC 2.5.1.19). Catalysed by 3-phosphoshikimate 1-carboxyvinyltransferase: aroA (ETAA1_00660).
7) 5-O-(1-Carboxyvinyl)-3-phosphoshikimate => Chorismate. 5-O-(1-Carboxyvinyl)-3-phosphoshikimate <=> Chorismate + Orthophosphate (R01714, EC 4.2.3.5). Catalysed by chorismate synthase: aroC (ETAA1_50710).

## Tryptophan biosynthesis, chorismate => tryptophan (module M00023, partly present)
1) Chorismate => Anthranilate. Chorismate + Ammonia <=> Anthranilate + Pyruvate + H2O (R00985, EC 4.1.3.27). Catalysed by anthranilate synthase component I: trpE (ETAA1_07760). Alternatively: Chorismate + L-Glutamine <=> Anthranilate + Pyruvate + L-Glutamate (R00986, EC 4.1.3.27). Catalysed by anthranilate synthase component I: trpE.
2) Anthranilate <=> N-(5-Phospho-D-ribosyl)anthranilate. N-(5-Phospho-D-ribosyl)anthranilate + Diphosphate <=> Anthranilate + 5-Phospho-alpha-D-ribose 1-diphosphate (R01073, EC 2.4.2.18). Catalysed by anthranilate phosphoribosyltransferase: trpD (ETAA1_53530).
3) N-(5-Phospho-D-ribosyl)anthranilate <=> 1-(2-Carboxyphenylamino)-1-deoxy-D-ribulose 5-phosphate (R03509, EC 5.3.1.24). Catalysed by phosphoribosylanthranilate isomerase: trpF (ETAA1_34340).
4) 1-(2-Carboxyphenylamino)-1-deoxy-D-ribulose 5-phosphate <=> Indoleglycerol phosphate. 1-(2-Carboxyphenylamino)-1-deoxy-D-ribulose 5-phosphate <=> Indoleglycerol phosphate + CO2 + H2O (R03508, EC 4.1.1.48). Catalysed by indole-3-glycerol phosphate synthase: trpC (ETAA1_35780).
5) Indoleglycerol phosphate <=> L-Tryptophan. L-Serine + Indoleglycerol phosphate <=> L-Tryptophan + D-Glyceraldehyde 3-phosphate + H2O (R02722, EC 4.2.1.20). Catalysed by tryptophan synthase alpha chain: trpA (ETAA1_51760); tryptophan synthase beta chain: trpB (ETAA1_52060).

## Further reactions
  Chorismate <=> Prephenate (R01715, EC 5.4.99.5). Catalysed by chorismate mutase / prephenate dehydratase: pheA (ETAA1_43970).
  Prephenate => Phenylpyruvate. Prephenate <=> Phenylpyruvate + H2O + CO2 (R01373, EC 4.2.1.51). Catalysed by chorismate mutase / prephenate dehydratase: pheA.
  Phenylpyruvate <=> L-Phenylalanine. L-Phenylalanine + 2-Oxoglutarate <=> Phenylpyruvate + L-Glutamate (R00694, EC 2.6.1.1, 2.6.1.9). Catalysed by aspartate aminotransferase: ETAA1_23950, ETAA1_41030; histidinol-phosphate aminotransferase: hisC (ETAA1_21200).
  3-(4-Hydroxyphenyl)pyruvate <=> L-Tyrosine. L-Tyrosine + 2-Oxoglutarate <=> 3-(4-Hydroxyphenyl)pyruvate + L-Glutamate (R00734, EC 2.6.1.1, 2.6.1.9). Catalysed by aspartate aminotransferase: ETAA1_23950, ETAA1_41030; histidinol-phosphate aminotransferase: hisC.
  L-Arogenate => L-Phenylalanine. L-Arogenate <=> L-Phenylalanine + H2O + CO2 (R00691, EC 4.2.1.51). Catalysed by chorismate mutase / prephenate dehydratase: pheA.
  Indoleglycerol phosphate <=> Indole. Indoleglycerol phosphate <=> Indole + D-Glyceraldehyde 3-phosphate (R02340, EC 4.2.1.20). Catalysed by tryptophan synthase alpha chain: trpA; tryptophan synthase beta chain: trpB.
  Indole => L-Tryptophan. L-Serine + Indole <=> L-Tryptophan + H2O (R00674, EC 4.2.1.20). Catalysed by tryptophan synthase alpha chain: trpA; tryptophan synthase beta chain: trpB.

## Modules complete in this genome
  Shikimate pathway, phosphoenolpyruvate + erythrose-4P => chorismate (M00022)
